D-alanine biosynthesis in Stanieria cyanosphaera PCC 7437

Class: Amino-acid biosynthesis. Proteins placed by automatic annotation (unreviewed entries).

Sub-pathway: D-alanine from L-alanine
Step 1 of 1: alanine racemase (EC 5.1.1.1). Genes: Sta7437_4274 (K9XYR5)
  L-alanine = D-alanine [RHEA:20249]
